Organism: Rosa chinensis
Source: RchinensisCyc enzyme list, placed on PMN pathways by enzyme name (computationally predicted pathway/genome database)

Steps:
1. β-D-fructofuranose 6-phosphate <=> D-mannopyranose 6-phosphate (EC 5.3.1.8)
   enzyme: mannose-6-phosphate isomerase, encoded by RcHm_v2.0_Chr7g0208121, RcHm_v2.0_Chr7g0208231, RcHm_v2.0_Chr5g0081291, RcHm_v2.0_Chr6g0306831, RcHm_v2.0_Chr4g0399291, RcHm_v2.0_Chr4g0434871
2. D-mannopyranose 6-phosphate + NADPH + H+ => NADP+ + D-mannitol 1-phosphate (EC 1.1.1.224)
   enzyme: mannose 6-phosphate reductase, encoded by RcHm_v2.0_Chr6g0268271, RcHm_v2.0_Chr6g0268301
3. H2O + D-mannitol 1-phosphate => phosphate + D-mannitol (EC 3.1.3.22)
   no enzyme is linked to this step in the database

Genes (8): RcHm_v2.0_Chr7g0208121, RcHm_v2.0_Chr7g0208231, RcHm_v2.0_Chr5g0081291, RcHm_v2.0_Chr6g0306831, RcHm_v2.0_Chr4g0399291, RcHm_v2.0_Chr4g0434871, RcHm_v2.0_Chr6g0268271, RcHm_v2.0_Chr6g0268301

Pathway name: mannitol biosynthesis

Identifier: PWY-3881
Pathway class: Alditol Biosynthesis
Evidence in the reference record: computational

Summary (from the reference record of this pathway):
Mannitol, a six carbon polyol, is the most widely distributed sugar alcohol in nature and has been reported in more than 100 species of vascular plants. Mannitol is known as a 'compatible solute' because its accumulation does not interfere with normal metabolism. High compatible solute concentrations prevent loss of water or balance salt accumulation; however protection may also occur at concentrations too low for significant osmotic effects. It has been suggested that sugar alcohols, because of their water-like hydroxyl groups, may mimic the structure of water and maintain an artificial sphere of hydration around macromolecules. They have also been postulated as scavengers of activated oxygen species preventing peroxidation of lipids and resulting cell damage. In plants, mannitol comprises a significant portion of the soluble carbohydrates in many species. Mannitol synthesis occurs simultaneously with either sucrose synthesis or with raffinose saccharide synthesis. To date no plants have been found that only produce mannitol. Mannitol is a major photosynthetic product and form of transportable carbohydrate comprising 10 to 60% of the soluble carbohydrates. Additionally, mannitol-producing plants exhibit a high degree of salt tolerance. In higher plants, mannitol biosynthesis occurs via the isomerization of fructose-6-phosphate to mannose-6-phosphate which is in turn converted to mannitol-1-phosphate by the NADPH-dependent mannose-6-phosphate reductase, M6PR. The final step of conversion of mannitol-1-phosphate to mannitol is irreversible. Interestingly, transgenic Arabidopsis plants overexpressing Apium graveolens M6PR were shown to produce mannitol but also a mannitol-derivative: 1-O-β-D-glucopyranosyl-D-mannitol (GPM), one of two constituents of the industrial sweetener isomalt. Incidentally, these transgenic plants were also shown to have increased salt-tolerance without any observed phenotypical defects.
